Minicystis-rosea (paromita98/RECONSTRUCTION-OF-GENOME-SCALE-METABOLIC-MODEL): glycolysis V (Pyrococcus)
Organism: Minicystis rosea
21 reactions and 7 genes.

reaction | equation | compartment | EC | gene rule | PMID
rxn00459_c0: 2-phospho-D-glycerate hydro-lyase (phosphoenolpyruvate-forming) | 2-Phospho-D-glycerate <-> H2O + Phosphoenolpyruvate | cytosol | 4.2.1.11 | NZ_CP016211_1_12162147_12163412 | -
rxn00148_c0: ATP:pyruvate 2-O-phosphotransferase | H+ + ADP + Phosphoenolpyruvate -> Pyruvate + ATP | cytosol | 2.7.1.40 | NZ_CP016211_1_15496382_15497797 | -
rxn00147_c0: ATP:pyruvate,water phosphotransferase | Pyruvate + H2O + ATP -> 3 H+ + Phosphate + AMP + Phosphoenolpyruvate | cytosol | 2.7.9.2 | - | -
rxn00304_c0: GTP:pyruvate 2-O-phosphotransferase | H+ + Phosphoenolpyruvate + GDP -> Pyruvate + GTP | cytosol | 2.7.1.40 | NZ_CP016211_1_15496382_15497797 | -
rxn00411_c0: CTP:pyruvate 2-O-phosphotransferase | H+ + Phosphoenolpyruvate + CDP -> Pyruvate + CTP | cytosol | 2.7.1.40 | NZ_CP016211_1_15496382_15497797 | -
rxn00460_c0: UTP:pyruvate 2-O-phosphotransferase | H+ + UDP + Phosphoenolpyruvate -> Pyruvate + UTP | cytosol | 2.7.1.40 | NZ_CP016211_1_15496382_15497797 | -
rxn00517_c0: ITP:pyruvate 2-O-phosphotransferase | H+ + Phosphoenolpyruvate + IDP -> Pyruvate + ITP | cytosol | 2.7.1.40 | NZ_CP016211_1_15496382_15497797 | -
rxn00840_c0: dATP:pyruvate 2-O-phosphotransferase | H+ + Phosphoenolpyruvate + dADP -> Pyruvate + dATP | cytosol | 2.7.1.40 | NZ_CP016211_1_15496382_15497797 | -
rxn01354_c0: dGTP:pyruvate 2-O-phosphotransferase | H+ + Phosphoenolpyruvate + dGDP -> Pyruvate + dGTP | cytosol | 2.7.1.40 | NZ_CP016211_1_15496382_15497797 | -
rxn01667_c0: NTP:pyruvate O2-phosphotransferase | H+ + Phosphoenolpyruvate + NDP -> Pyruvate + NTP | cytosol | 2.7.1.40 | NZ_CP016211_1_15496382_15497797 | -
rxn00558_c0: D-glucose-6-phosphate aldose-ketose-isomerase | D-glucose-6-phosphate <-> D-fructose-6-phosphate | cytosol | 5.3.1.9 | NZ_CP016211_1_420588_422153 | -
rxn02380_c0: beta-D-Glucose 6-phosphate ketol-isomerase | beta-D-Glucose 6-phosphate <-> D-fructose-6-phosphate | cytosol | 5.3.1.9 | NZ_CP016211_1_420588_422153 | -
rxn00786_c0: D-fructose-1,6-bisphosphate D-glyceraldehyde-3-phosphate-lyase (glycerone-phosphate-forming) | D-fructose-1,6-bisphosphate <-> Glycerone-phosphate + Glyceraldehyde3-phosphate | cytosol | 4.1.2.13, 4.1.2.7 | - | -
rxn00747_c0: D-glyceraldehyde-3-phosphate aldose-ketose-isomerase | Glyceraldehyde3-phosphate <-> Glycerone-phosphate | cytosol | 5.3.1.1 | NZ_CP016211_1_5017400_5016648 or NZ_CP016211_1_8637479_8638228 | -
rxn01334_c0: Sedoheptulose 1,7-bisphosphate D-glyceraldehyde-3-phosphate-lyase | Sedoheptulose 1,7-bisphosphate <-> Glycerone-phosphate + D-Erythrose4-phosphate | cytosol | 4.1.2.13, 4.1.2.7 | - | -
rxn01870_c0: D-Fructose 1-phosphate D-glyceraldehyde-3-phosphate-lyase | D-fructose-1-phosphate <-> Glycerone-phosphate + D-Glyceraldehyde | cytosol | 4.1.2.13, 4.1.2.7 | - | -
rxn15116_c0: beta-D-fructose-1,6-bisphosphate D-glyceraldehyde-3-phosphate-lyase (glycerone-phosphate-forming) | 1,6-di-O-phosphonato-beta-D-fructofuranose <-> Glycerone-phosphate + Glyceraldehyde3-phosphate | cytosol | 4.1.2.13, 4.1.2.7 | - | -
rxn01106_c0: 2-Phospho-D-glycerate 2,3-phosphomutase | 2-Phospho-D-glycerate <-> 3-Phosphoglycerate | cytosol | 5.4.2.11, 3.1.3.13 | NZ_CP016211_1_3157347_3156610 or NZ_CP016211_1_8101560_8099986 | -
rxn01977_c0: alpha-D-Glucose 6-phosphate ketol-isomerase | D-glucose-6-phosphate <-> beta-D-Glucose 6-phosphate | cytosol | 5.3.1.9 | NZ_CP016211_1_420588_422153 | -
rxn02936_c0: 3-Phospho-D-erythronate hydro-lyase | 3-Phospho-D-erythronate <-> H2O + Phosphoenol-4-deoxy-3-tetrulosonate | cytosol | 4.2.1.11 | NZ_CP016211_1_12162147_12163412 | -
rxn15364_c0: alpha-D-Glucose 6-phosphate ketol-isomerase | 6-O-phosphonato-alpha-D-glucopyranose <-> 6-O-phosphonato-beta-D-fructofuranose | cytosol | 5.3.1.9 | NZ_CP016211_1_420588_422153 | -

Genes: NZ_CP016211_1_15496382_15497797, NZ_CP016211_1_12162147_12163412, NZ_CP016211_1_420588_422153, NZ_CP016211_1_5017400_5016648, NZ_CP016211_1_8637479_8638228, NZ_CP016211_1_3157347_3156610, NZ_CP016211_1_8101560_8099986